Organism: Oryza glaberrima
Source: PlantRegMap (part 9 of 13)

Genes with the motif in their promoter, continued:
ORGLA05G0110700 ORGLA05G0110900 ORGLA05G0111000 ORGLA05G0111100 ORGLA05G0111400 ORGLA05G0111500 ORGLA05G0111900 ORGLA05G0112000 ORGLA05G0112100 ORGLA05G0112300 ORGLA05G0112400 ORGLA05G0112600 ORGLA05G0112700 ORGLA05G0112800 ORGLA05G0112900 ORGLA05G0113300 ORGLA05G0113600 ORGLA05G0113700 ORGLA05G0113800 ORGLA05G0113900 ORGLA05G0114100 ORGLA05G0114200 ORGLA05G0114300 ORGLA05G0114400 ORGLA05G0114600
ORGLA05G0114700 ORGLA05G0114800 ORGLA05G0115000 ORGLA05G0115200 ORGLA05G0115300 ORGLA05G0115400 ORGLA05G0115600 ORGLA05G0115700 ORGLA05G0115800 ORGLA05G0115900 ORGLA05G0116000 ORGLA05G0116200 ORGLA05G0116400 ORGLA05G0116700 ORGLA05G0116800 ORGLA05G0117000 ORGLA05G0117800 ORGLA05G0118100 ORGLA05G0118200 ORGLA05G0118300 ORGLA05G0118600 ORGLA05G0118700 ORGLA05G0119000 ORGLA05G0119300 ORGLA05G0119500
ORGLA05G0120100 ORGLA05G0120200 ORGLA05G0120300 ORGLA05G0120600 ORGLA05G0120700 ORGLA05G0120800 ORGLA05G0120900 ORGLA05G0121000 ORGLA05G0121100 ORGLA05G0121200 ORGLA05G0121300 ORGLA05G0121500 ORGLA05G0121600 ORGLA05G0121700 ORGLA05G0122200 ORGLA05G0122600 ORGLA05G0122800 ORGLA05G0122900 ORGLA05G0123300 ORGLA05G0123400 ORGLA05G0123500 ORGLA05G0123700 ORGLA05G0124000 ORGLA05G0124100 ORGLA05G0124200
ORGLA05G0124400 ORGLA05G0124500 ORGLA05G0124700 ORGLA05G0124800 ORGLA05G0124900 ORGLA05G0125000 ORGLA05G0125200 ORGLA05G0125400 ORGLA05G0125600 ORGLA05G0125800 ORGLA05G0125900 ORGLA05G0126000 ORGLA05G0126100 ORGLA05G0126200 ORGLA05G0126300 ORGLA05G0126400 ORGLA05G0126500 ORGLA05G0126700 ORGLA05G0126800 ORGLA05G0126900 ORGLA05G0127200 ORGLA05G0127300 ORGLA05G0127500 ORGLA05G0127600 ORGLA05G0127800
ORGLA05G0128200 ORGLA05G0128300 ORGLA05G0128400 ORGLA05G0128500 ORGLA05G0128600 ORGLA05G0128700 ORGLA05G0128800 ORGLA05G0128900 ORGLA05G0129100 ORGLA05G0129200 ORGLA05G0129400 ORGLA05G0129500 ORGLA05G0129700 ORGLA05G0129800 ORGLA05G0129900 ORGLA05G0130100 ORGLA05G0130200 ORGLA05G0130300 ORGLA05G0130500 ORGLA05G0130900 ORGLA05G0131000 ORGLA05G0131200 ORGLA05G0131300 ORGLA05G0131400 ORGLA05G0131500
ORGLA05G0131800 ORGLA05G0131900 ORGLA05G0132000 ORGLA05G0132100 ORGLA05G0132200 ORGLA05G0132300 ORGLA05G0132600 ORGLA05G0133200 ORGLA05G0133300 ORGLA05G0133400 ORGLA05G0133500 ORGLA05G0133700 ORGLA05G0134200 ORGLA05G0134300 ORGLA05G0134400 ORGLA05G0134500 ORGLA05G0134900 ORGLA05G0135100 ORGLA05G0135200 ORGLA05G0135300 ORGLA05G0135800 ORGLA05G0135900 ORGLA05G0136000 ORGLA05G0136100 ORGLA05G0136200
ORGLA05G0136300 ORGLA05G0136400 ORGLA05G0136500 ORGLA05G0136800 ORGLA05G0137200 ORGLA05G0137300 ORGLA05G0137400 ORGLA05G0137900 ORGLA05G0138000 ORGLA05G0138100 ORGLA05G0138300 ORGLA05G0138600 ORGLA05G0138700 ORGLA05G0138800 ORGLA05G0139000 ORGLA05G0139100 ORGLA05G0139300 ORGLA05G0139500 ORGLA05G0139600 ORGLA05G0139700 ORGLA05G0139800 ORGLA05G0139900 ORGLA05G0140000 ORGLA05G0140100 ORGLA05G0140200
ORGLA05G0141000 ORGLA05G0141100 ORGLA05G0141200 ORGLA05G0141400 ORGLA05G0141800 ORGLA05G0142000 ORGLA05G0142300 ORGLA05G0142400 ORGLA05G0142500 ORGLA05G0142600 ORGLA05G0142900 ORGLA05G0143200 ORGLA05G0143500 ORGLA05G0143600 ORGLA05G0143700 ORGLA05G0143800 ORGLA05G0143900 ORGLA05G0144000 ORGLA05G0144100 ORGLA05G0144300 ORGLA05G0144400 ORGLA05G0144500 ORGLA05G0144600 ORGLA05G0144800 ORGLA05G0144900
ORGLA05G0145100 ORGLA05G0145200 ORGLA05G0145300 ORGLA05G0145500 ORGLA05G0145700 ORGLA05G0145800 ORGLA05G0146100 ORGLA05G0146300 ORGLA05G0146400 ORGLA05G0146600 ORGLA05G0146800 ORGLA05G0146900 ORGLA05G0147000 ORGLA05G0147100 ORGLA05G0147300 ORGLA05G0147500 ORGLA05G0147600 ORGLA05G0148000 ORGLA05G0148100 ORGLA05G0148700 ORGLA05G0148800 ORGLA05G0149100 ORGLA05G0149200 ORGLA05G0149300 ORGLA05G0149600
ORGLA05G0149900 ORGLA05G0150000 ORGLA05G0150100 ORGLA05G0150200 ORGLA05G0150400 ORGLA05G0150500 ORGLA05G0150600 ORGLA05G0150700 ORGLA05G0151000 ORGLA05G0151100 ORGLA05G0151200 ORGLA05G0151600 ORGLA05G0151800 ORGLA05G0151900 ORGLA05G0152000 ORGLA05G0152100 ORGLA05G0152200 ORGLA05G0152400 ORGLA05G0152700 ORGLA05G0152800 ORGLA05G0153600 ORGLA05G0153700 ORGLA05G0154100 ORGLA05G0154500 ORGLA05G0154600
ORGLA05G0154700 ORGLA05G0154800 ORGLA05G0154900 ORGLA05G0155200 ORGLA05G0155300 ORGLA05G0155700 ORGLA05G0155800 ORGLA05G0156100 ORGLA05G0156600 ORGLA05G0156700 ORGLA05G0156900 ORGLA05G0157300 ORGLA05G0157600 ORGLA05G0157800 ORGLA05G0157900 ORGLA05G0158000 ORGLA05G0158100 ORGLA05G0158300 ORGLA05G0158400 ORGLA05G0158600 ORGLA05G0159100 ORGLA05G0159400 ORGLA05G0159600 ORGLA05G0159700 ORGLA05G0160000
ORGLA05G0160200 ORGLA05G0160300 ORGLA05G0160400 ORGLA05G0160500 ORGLA05G0161100 ORGLA05G0161200 ORGLA05G0161300 ORGLA05G0161400 ORGLA05G0161500 ORGLA05G0161700 ORGLA05G0161800 ORGLA05G0161900 ORGLA05G0162000 ORGLA05G0162500 ORGLA05G0162600 ORGLA05G0162800 ORGLA05G0162900 ORGLA05G0163100 ORGLA05G0163300 ORGLA05G0163500 ORGLA05G0163700 ORGLA05G0164300 ORGLA05G0164400 ORGLA05G0164500 ORGLA05G0164700
ORGLA05G0165000 ORGLA05G0165100 ORGLA05G0165200 ORGLA05G0165300 ORGLA05G0165400 ORGLA05G0165500 ORGLA05G0165700 ORGLA05G0165800 ORGLA05G0165900 ORGLA05G0166000 ORGLA05G0166300 ORGLA05G0166500 ORGLA05G0166600 ORGLA05G0166700 ORGLA05G0166900 ORGLA05G0167300 ORGLA05G0167500 ORGLA05G0167600 ORGLA05G0167700 ORGLA05G0167800 ORGLA05G0167900 ORGLA05G0168000 ORGLA05G0168200 ORGLA05G0168500 ORGLA05G0168600
ORGLA05G0168900 ORGLA05G0169000 ORGLA05G0169200 ORGLA05G0169300 ORGLA05G0169500 ORGLA05G0169600 ORGLA05G0169700 ORGLA05G0169800 ORGLA05G0169900 ORGLA05G0170000 ORGLA05G0170100 ORGLA05G0170400 ORGLA05G0170600 ORGLA05G0171100 ORGLA05G0171300 ORGLA05G0171400 ORGLA05G0171500 ORGLA05G0171900 ORGLA05G0172000 ORGLA05G0172300 ORGLA05G0172400 ORGLA05G0172500 ORGLA05G0172700 ORGLA05G0172800 ORGLA05G0173400
ORGLA05G0173600 ORGLA05G0173700 ORGLA05G0173900 ORGLA05G0174100 ORGLA05G0174200 ORGLA05G0174300 ORGLA05G0174600 ORGLA05G0174700 ORGLA05G0174800 ORGLA05G0174900 ORGLA05G0175900 ORGLA05G0176300 ORGLA05G0176500 ORGLA05G0176600 ORGLA05G0176700 ORGLA05G0176900 ORGLA05G0177000 ORGLA05G0177300 ORGLA05G0177800 ORGLA05G0178200 ORGLA05G0178500 ORGLA05G0178700 ORGLA05G0178900 ORGLA05G0179000 ORGLA05G0179100
ORGLA05G0179200 ORGLA05G0179300 ORGLA05G0179700 ORGLA05G0180000 ORGLA05G0180600 ORGLA05G0180900 ORGLA05G0181100 ORGLA05G0181200 ORGLA05G0181500 ORGLA05G0181600 ORGLA05G0181900 ORGLA05G0182000 ORGLA05G0182500 ORGLA05G0182600 ORGLA05G0182700 ORGLA05G0183000 ORGLA05G0183600 ORGLA05G0183700 ORGLA05G0183800 ORGLA05G0184000 ORGLA05G0184100 ORGLA05G0184400 ORGLA05G0184600 ORGLA05G0184700 ORGLA05G0184800
ORGLA05G0184900 ORGLA05G0185000 ORGLA05G0185200 ORGLA05G0185600 ORGLA05G0185700 ORGLA05G0185800 ORGLA05G0185900 ORGLA05G0186100 ORGLA05G0186400 ORGLA05G0186500 ORGLA05G0186900 ORGLA05G0187100 ORGLA05G0187200 ORGLA05G0187300 ORGLA05G0187400 ORGLA05G0187600 ORGLA05G0187700 ORGLA05G0187800 ORGLA05G0187900 ORGLA05G0188100 ORGLA05G0188200 ORGLA05G0188300 ORGLA05G0189200 ORGLA05G0189300 ORGLA05G0189500
ORGLA05G0189700 ORGLA05G0189900 ORGLA05G0190100 ORGLA05G0190200 ORGLA05G0190300 ORGLA05G0190600 ORGLA05G0190700 ORGLA05G0190900 ORGLA05G0191000 ORGLA05G0191100 ORGLA05G0191500 ORGLA05G0191600 ORGLA05G0191700 ORGLA05G0191800 ORGLA05G0192600 ORGLA05G0193100 ORGLA05G0193200 ORGLA05G0193300 ORGLA05G0193600 ORGLA05G0193700 ORGLA05G0193900 ORGLA05G0194000 ORGLA05G0194100 ORGLA05G0194300 ORGLA05G0194700
ORGLA05G0195000 ORGLA05G0195100 ORGLA05G0195500 ORGLA05G0195600 ORGLA05G0195900 ORGLA05G0196100 ORGLA05G0196200 ORGLA05G0196300 ORGLA05G0196700 ORGLA05G0196900 ORGLA05G0197000 ORGLA05G0197200 ORGLA05G0197300 ORGLA05G0197400 ORGLA05G0197700 ORGLA05G0197900 ORGLA05G0198100 ORGLA05G0198200 ORGLA05G0198300 ORGLA05G0198500 ORGLA05G0198900 ORGLA05G0199200 ORGLA05G0199300 ORGLA05G0199400 ORGLA05G0199500
ORGLA05G0199600 ORGLA05G0199900 ORGLA05G0200000 ORGLA05G0200200 ORGLA05G0200300 ORGLA05G0200400 ORGLA05G0200500 ORGLA05G0200600 ORGLA05G0200900 ORGLA05G0201000 ORGLA05G0201200 ORGLA05G0201300 ORGLA05G0201400 ORGLA05G0201500 ORGLA05G0201600 ORGLA05G0201900 ORGLA05G0202100 ORGLA05G0202200 ORGLA05G0202300 ORGLA05G0202600 ORGLA05G0202800 ORGLA05G0202900 ORGLA05G0203000 ORGLA05G0203100 ORGLA05G0203400
ORGLA05G0203500 ORGLA05G0204000 ORGLA05G0204300 ORGLA05G0204400 ORGLA05G0204500 ORGLA05G0204600 ORGLA05G0204700 ORGLA05G0205100 ORGLA05G0205300 ORGLA05G0205400 ORGLA05G0205500 ORGLA05G0205600 ORGLA05G0205700 ORGLA05G0205900 ORGLA05G0206000 ORGLA05G0206100 ORGLA05G0206200 ORGLA05G0206300 ORGLA05G0206500 ORGLA05G0206600 ORGLA05G0206700 ORGLA05G0207000 ORGLA05G0207100 ORGLA05G0207200 ORGLA05G0207300
ORGLA05G0207400 ORGLA05G0207600 ORGLA05G0207700 ORGLA05G0207800 ORGLA05G0207900 ORGLA05G0208000 ORGLA05G0208300 ORGLA05G0208500 ORGLA05G0208700 ORGLA05G0208900 ORGLA05G0209200 ORGLA05G0209600 ORGLA05G0209700 ORGLA05G0209800 ORGLA05G0209900 ORGLA05G0210000 ORGLA05G0210200 ORGLA05G0210300 ORGLA05G0210500 ORGLA05G0210900 ORGLA05G0211200 ORGLA05G0211300 ORGLA05G0211400 ORGLA05G0211700 ORGLA05G0212000
ORGLA05G0212100 ORGLA05G0212200 ORGLA05G0212500 ORGLA05G0212600 ORGLA05G0212700 ORGLA05G0213000 ORGLA05G0213100 ORGLA05G0213300 ORGLA05G0213400 ORGLA05G0213500 ORGLA05G0213600 ORGLA05G0213700 ORGLA05G0214000 ORGLA05G0214100 ORGLA05G0214300 ORGLA05G0214400 ORGLA05G0214500 ORGLA05G0214600 ORGLA05G0214700 ORGLA05G0214800 ORGLA05G0214900 ORGLA05G0215300 ORGLA05G0215400 ORGLA05G0215600 ORGLA05G0215700
ORGLA05G0215800 ORGLA05G0216000 ORGLA05G0216200 ORGLA05G0216300 ORGLA05G0216400 ORGLA05G0216600 ORGLA05G0216800 ORGLA05G0217000 ORGLA05G0217100 ORGLA05G0217300 ORGLA05G0217900 ORGLA05G0218100 ORGLA05G0218200 ORGLA05G0218300 ORGLA05G0218500 ORGLA05G0218600 ORGLA05G0218700 ORGLA05G0218900 ORGLA05G0219000 ORGLA05G0219100 ORGLA05G0219200 ORGLA05G0219300 ORGLA05G0219500 ORGLA05G0219700 ORGLA05G0219900
ORGLA05G0220000 ORGLA05G0220300 ORGLA05G0220500 ORGLA05G0220600 ORGLA05G0220700 ORGLA05G0221000 ORGLA05G0221200 ORGLA05G0221400 ORGLA05G0221500 ORGLA05G0221600 ORGLA05G0221700 ORGLA05G0221900 ORGLA05G0222000 ORGLA05G0222200 ORGLA05G0222300 ORGLA05G0222400 ORGLA05G0222500 ORGLA05G0222700 ORGLA05G0222900 ORGLA05G0223000 ORGLA05G0223100 ORGLA05G0223300 ORGLA05G0223400 ORGLA05G0223700 ORGLA05G0224100
ORGLA05G0224200 ORGLA05G0224500 ORGLA05G0224600 ORGLA05G0224700 ORGLA05G0225000 ORGLA05G0225100 ORGLA05G0225300 ORGLA05G0225400 ORGLA05G0225500 ORGLA05G0225600 ORGLA05G0225700 ORGLA05G0225800 ORGLA05G0225900 ORGLA05G0226100 ORGLA05G0226200 ORGLA05G0226300 ORGLA05G0226400 ORGLA05G0226500 ORGLA05G0226600 ORGLA05G0226700 ORGLA05G0226900 ORGLA05G0227000 ORGLA05G0227100 ORGLA05G0227200 ORGLA05G0227300
ORGLA05G0227400 ORGLA05G0228000 ORGLA05G0228100 ORGLA05G0228300 ORGLA05G0228500 ORGLA05G0228800 ORGLA05G0228900 ORGLA05G0229000 ORGLA05G0229100 ORGLA05G0229200 ORGLA05G0229300 ORGLA05G0229800 ORGLA05G0229900 ORGLA05G0230000 ORGLA05G0230200 ORGLA05G0230300 ORGLA05G0230400 ORGLA05G0230500 ORGLA05G0230600 ORGLA05G0230700 ORGLA05G0231000 ORGLA05G0231200 ORGLA05G0231300 ORGLA05G0231500 ORGLA05G0231900
ORGLA05G0232100 ORGLA05G0232400 ORGLA05G0232600 ORGLA05G0233000 ORGLA05G0233100 ORGLA05G0233200 ORGLA05G0233300 ORGLA05G0233400 ORGLA05G0233800 ORGLA05G0233900 ORGLA05G0234100 ORGLA05G0234200 ORGLA05G0234400 ORGLA05G0234500 ORGLA05G0234600 ORGLA05G0234800 ORGLA05G0235000 ORGLA05G0235100 ORGLA05G0235400 ORGLA05G0235500 ORGLA05G0235600 ORGLA05G0235700 ORGLA05G0235900 ORGLA05G0236000 ORGLA05G0236300
ORGLA05G0236700 ORGLA05G0236900 ORGLA05G0237200 ORGLA05G0237400 ORGLA05G0237800 ORGLA05G0238000 ORGLA05G0238300 ORGLA05G0238800 ORGLA05G0238900 ORGLA05G0239000 ORGLA05G0239100 ORGLA05G0239400 ORGLA05G0239500 ORGLA05G0240000 ORGLA05G0240300 ORGLA05G0240700 ORGLA05G0240800 ORGLA05G0241000 ORGLA05G0241200 ORGLA05G0241300 ORGLA05G0241800 ORGLA05G0241900 ORGLA05G0242500 ORGLA05G0242900 ORGLA05G0243000
ORGLA05G0243200 ORGLA05G0243300 ORGLA05G0243400 ORGLA05G0243500 ORGLA05G0243600 ORGLA05G0243900 ORGLA05G0244200 ORGLA05G0244300 ORGLA05G0245000 ORGLA05G0245100 ORGLA05G0245400 ORGLA05G0245600 ORGLA05G0245700 ORGLA05G0245800 ORGLA05G0246000 ORGLA05G0246800 ORGLA05G0247700 ORGLA05G0247800 ORGLA05G0248000 ORGLA05G0248400 ORGLA05G0248500 ORGLA06G0000100 ORGLA06G0000200 ORGLA06G0000300 ORGLA06G0000500
ORGLA06G0000700 ORGLA06G0000900 ORGLA06G0001100 ORGLA06G0001300 ORGLA06G0001500 ORGLA06G0001700 ORGLA06G0001800 ORGLA06G0002100 ORGLA06G0002400 ORGLA06G0002800 ORGLA06G0003000 ORGLA06G0003100 ORGLA06G0003200 ORGLA06G0003400 ORGLA06G0005000 ORGLA06G0005200 ORGLA06G0005300 ORGLA06G0005400 ORGLA06G0005700 ORGLA06G0006000 ORGLA06G0006300 ORGLA06G0006400 ORGLA06G0006700 ORGLA06G0006800 ORGLA06G0007000
ORGLA06G0007300 ORGLA06G0007500 ORGLA06G0007900 ORGLA06G0008000 ORGLA06G0008100 ORGLA06G0008200 ORGLA06G0008500 ORGLA06G0008600 ORGLA06G0009100 ORGLA06G0009200 ORGLA06G0009400 ORGLA06G0009700 ORGLA06G0010200 ORGLA06G0010300 ORGLA06G0010400 ORGLA06G0010500 ORGLA06G0010600 ORGLA06G0010700 ORGLA06G0010900 ORGLA06G0011000 ORGLA06G0011400 ORGLA06G0011700 ORGLA06G0012100 ORGLA06G0012200 ORGLA06G0012400
ORGLA06G0012800 ORGLA06G0012900 ORGLA06G0013100 ORGLA06G0013300 ORGLA06G0013400 ORGLA06G0013600 ORGLA06G0013700 ORGLA06G0014000 ORGLA06G0014700 ORGLA06G0014800 ORGLA06G0015000 ORGLA06G0015100 ORGLA06G0015200 ORGLA06G0015500 ORGLA06G0015600 ORGLA06G0015800 ORGLA06G0015900 ORGLA06G0016000 ORGLA06G0016200 ORGLA06G0016300 ORGLA06G0016400 ORGLA06G0016700 ORGLA06G0016900 ORGLA06G0017000 ORGLA06G0017100
ORGLA06G0017300 ORGLA06G0017400 ORGLA06G0017500 ORGLA06G0017600 ORGLA06G0017900 ORGLA06G0018000 ORGLA06G0018200 ORGLA06G0018400 ORGLA06G0018600 ORGLA06G0018700 ORGLA06G0018800 ORGLA06G0018900 ORGLA06G0019000 ORGLA06G0019200 ORGLA06G0019400 ORGLA06G0019700 ORGLA06G0020000 ORGLA06G0020200 ORGLA06G0020300 ORGLA06G0020400 ORGLA06G0020600 ORGLA06G0020700 ORGLA06G0020800 ORGLA06G0020900 ORGLA06G0021000
ORGLA06G0021100 ORGLA06G0021200 ORGLA06G0021300 ORGLA06G0021400 ORGLA06G0021500 ORGLA06G0021800 ORGLA06G0021900 ORGLA06G0022100 ORGLA06G0022300 ORGLA06G0022400 ORGLA06G0022500 ORGLA06G0022800 ORGLA06G0022900 ORGLA06G0023000 ORGLA06G0023100 ORGLA06G0023200 ORGLA06G0023300 ORGLA06G0023400 ORGLA06G0023500 ORGLA06G0023600 ORGLA06G0023700 ORGLA06G0023800 ORGLA06G0023900 ORGLA06G0024100 ORGLA06G0024200
ORGLA06G0024300 ORGLA06G0024400 ORGLA06G0024500 ORGLA06G0024600 ORGLA06G0024700 ORGLA06G0024800 ORGLA06G0024900 ORGLA06G0025100 ORGLA06G0025200 ORGLA06G0025400 ORGLA06G0025500 ORGLA06G0026000 ORGLA06G0026100 ORGLA06G0026300 ORGLA06G0026600 ORGLA06G0027400 ORGLA06G0027500 ORGLA06G0027600 ORGLA06G0027700 ORGLA06G0027800 ORGLA06G0028100 ORGLA06G0028800 ORGLA06G0028900 ORGLA06G0029200 ORGLA06G0029300
ORGLA06G0029400 ORGLA06G0029500 ORGLA06G0029700 ORGLA06G0029900 ORGLA06G0030300 ORGLA06G0030700 ORGLA06G0031200 ORGLA06G0031300 ORGLA06G0031400 ORGLA06G0031500 ORGLA06G0031600 ORGLA06G0032200 ORGLA06G0032400 ORGLA06G0032500 ORGLA06G0032700 ORGLA06G0032800 ORGLA06G0033000 ORGLA06G0033100 ORGLA06G0033200 ORGLA06G0033300 ORGLA06G0033400 ORGLA06G0033500 ORGLA06G0033800 ORGLA06G0033900 ORGLA06G0034100
ORGLA06G0034200 ORGLA06G0034400 ORGLA06G0034500 ORGLA06G0034700 ORGLA06G0034800 ORGLA06G0035000 ORGLA06G0035100 ORGLA06G0035200 ORGLA06G0035300 ORGLA06G0035400 ORGLA06G0035500 ORGLA06G0035600 ORGLA06G0035700 ORGLA06G0036300 ORGLA06G0036400 ORGLA06G0036500 ORGLA06G0036700 ORGLA06G0036800 ORGLA06G0036900 ORGLA06G0037000 ORGLA06G0037100 ORGLA06G0037200 ORGLA06G0037300 ORGLA06G0037500 ORGLA06G0037600
ORGLA06G0037700 ORGLA06G0038000 ORGLA06G0038300 ORGLA06G0038400 ORGLA06G0038700 ORGLA06G0038800 ORGLA06G0038900 ORGLA06G0039000 ORGLA06G0039100 ORGLA06G0039600 ORGLA06G0040000 ORGLA06G0040600 ORGLA06G0040700 ORGLA06G0041000 ORGLA06G0041100 ORGLA06G0041200 ORGLA06G0041300 ORGLA06G0041500 ORGLA06G0041600 ORGLA06G0041700 ORGLA06G0041800 ORGLA06G0042000 ORGLA06G0042100 ORGLA06G0042200 ORGLA06G0042400
ORGLA06G0042600 ORGLA06G0042800 ORGLA06G0043100 ORGLA06G0043300 ORGLA06G0043500 ORGLA06G0043600 ORGLA06G0043700 ORGLA06G0044000 ORGLA06G0044100 ORGLA06G0044200 ORGLA06G0044300 ORGLA06G0044500 ORGLA06G0044700 ORGLA06G0044800 ORGLA06G0045100 ORGLA06G0045200 ORGLA06G0045300 ORGLA06G0045600 ORGLA06G0045700 ORGLA06G0045800 ORGLA06G0045900 ORGLA06G0046000 ORGLA06G0046100 ORGLA06G0046300 ORGLA06G0046400
ORGLA06G0046700 ORGLA06G0046800 ORGLA06G0047000 ORGLA06G0047100 ORGLA06G0047300 ORGLA06G0047500 ORGLA06G0047600 ORGLA06G0047700 ORGLA06G0048100 ORGLA06G0048200 ORGLA06G0048400 ORGLA06G0048500 ORGLA06G0048600 ORGLA06G0049000 ORGLA06G0049200 ORGLA06G0049400 ORGLA06G0049600 ORGLA06G0049700 ORGLA06G0049800 ORGLA06G0049900 ORGLA06G0050200 ORGLA06G0050300 ORGLA06G0050500 ORGLA06G0050600 ORGLA06G0050700
ORGLA06G0050800 ORGLA06G0051000 ORGLA06G0051400 ORGLA06G0051600 ORGLA06G0051700 ORGLA06G0051800 ORGLA06G0052000 ORGLA06G0052100 ORGLA06G0052200 ORGLA06G0052400 ORGLA06G0052500 ORGLA06G0052600 ORGLA06G0053400 ORGLA06G0053700 ORGLA06G0053900 ORGLA06G0054100 ORGLA06G0054200 ORGLA06G0054300 ORGLA06G0055000 ORGLA06G0055100 ORGLA06G0055300 ORGLA06G0055400 ORGLA06G0055500 ORGLA06G0055600 ORGLA06G0056100
ORGLA06G0056200 ORGLA06G0056300 ORGLA06G0056500 ORGLA06G0056600 ORGLA06G0056700 ORGLA06G0056800 ORGLA06G0056900 ORGLA06G0057400 ORGLA06G0057500 ORGLA06G0057600 ORGLA06G0057700 ORGLA06G0057800 ORGLA06G0058000 ORGLA06G0058400 ORGLA06G0058700 ORGLA06G0058800 ORGLA06G0058900 ORGLA06G0059300 ORGLA06G0059600 ORGLA06G0059700 ORGLA06G0059800 ORGLA06G0059900 ORGLA06G0060000 ORGLA06G0060200 ORGLA06G0060300
ORGLA06G0060400 ORGLA06G0060500 ORGLA06G0060700 ORGLA06G0061200 ORGLA06G0061300 ORGLA06G0061600 ORGLA06G0062000 ORGLA06G0062100 ORGLA06G0062200 ORGLA06G0062300 ORGLA06G0062400 ORGLA06G0062500 ORGLA06G0062700 ORGLA06G0062900 ORGLA06G0063000 ORGLA06G0063200 ORGLA06G0063300 ORGLA06G0063600 ORGLA06G0063700 ORGLA06G0064100 ORGLA06G0064400 ORGLA06G0064500 ORGLA06G0064600 ORGLA06G0064700 ORGLA06G0064800
ORGLA06G0064900 ORGLA06G0065000 ORGLA06G0065200 ORGLA06G0065300 ORGLA06G0065400 ORGLA06G0065600 ORGLA06G0065700 ORGLA06G0065800 ORGLA06G0066100 ORGLA06G0066300 ORGLA06G0066400 ORGLA06G0066600 ORGLA06G0066700 ORGLA06G0066800 ORGLA06G0067300 ORGLA06G0067400 ORGLA06G0067500 ORGLA06G0067700 ORGLA06G0067800 ORGLA06G0067900 ORGLA06G0068100 ORGLA06G0068200 ORGLA06G0068500 ORGLA06G0068700 ORGLA06G0068800
ORGLA06G0068900 ORGLA06G0069100 ORGLA06G0069400 ORGLA06G0069500 ORGLA06G0069600 ORGLA06G0069700 ORGLA06G0069800 ORGLA06G0069900 ORGLA06G0070100 ORGLA06G0070200 ORGLA06G0070300 ORGLA06G0070500 ORGLA06G0070600 ORGLA06G0070900 ORGLA06G0071000 ORGLA06G0071200 ORGLA06G0071400 ORGLA06G0071600 ORGLA06G0071800 ORGLA06G0072300 ORGLA06G0072400 ORGLA06G0072500 ORGLA06G0072600 ORGLA06G0072700 ORGLA06G0072800
ORGLA06G0073100 ORGLA06G0073200 ORGLA06G0073300 ORGLA06G0073400 ORGLA06G0073500 ORGLA06G0073700 ORGLA06G0073900 ORGLA06G0074000 ORGLA06G0074200 ORGLA06G0074500 ORGLA06G0074600 ORGLA06G0074800 ORGLA06G0074900 ORGLA06G0075000 ORGLA06G0075100 ORGLA06G0075200 ORGLA06G0075400 ORGLA06G0075500 ORGLA06G0075600 ORGLA06G0075700 ORGLA06G0075800 ORGLA06G0075900 ORGLA06G0076000 ORGLA06G0076200 ORGLA06G0076300
ORGLA06G0076400 ORGLA06G0076500 ORGLA06G0076800 ORGLA06G0076900 ORGLA06G0077000 ORGLA06G0077200 ORGLA06G0077400 ORGLA06G0077500 ORGLA06G0077700 ORGLA06G0077800 ORGLA06G0078300 ORGLA06G0078500 ORGLA06G0078600 ORGLA06G0078800 ORGLA06G0079100 ORGLA06G0079400 ORGLA06G0079600 ORGLA06G0079700 ORGLA06G0079900 ORGLA06G0080100 ORGLA06G0080300 ORGLA06G0080500 ORGLA06G0080600 ORGLA06G0081100 ORGLA06G0081300
ORGLA06G0081400 ORGLA06G0081700 ORGLA06G0081800 ORGLA06G0082000 ORGLA06G0082100 ORGLA06G0082700 ORGLA06G0082900 ORGLA06G0083100 ORGLA06G0083200 ORGLA06G0083300 ORGLA06G0083400 ORGLA06G0083500 ORGLA06G0083600 ORGLA06G0083700 ORGLA06G0083800 ORGLA06G0083900 ORGLA06G0084000 ORGLA06G0084100 ORGLA06G0084200 ORGLA06G0084600 ORGLA06G0084700 ORGLA06G0084900 ORGLA06G0085000 ORGLA06G0085100 ORGLA06G0085300
ORGLA06G0085400 ORGLA06G0085500 ORGLA06G0085700 ORGLA06G0086100 ORGLA06G0086800 ORGLA06G0086900 ORGLA06G0087100 ORGLA06G0087200 ORGLA06G0087300 ORGLA06G0087400 ORGLA06G0087500 ORGLA06G0087600 ORGLA06G0087700 ORGLA06G0087800 ORGLA06G0087900 ORGLA06G0088000 ORGLA06G0088100 ORGLA06G0088200 ORGLA06G0088300 ORGLA06G0088400 ORGLA06G0088800 ORGLA06G0088900 ORGLA06G0089100 ORGLA06G0089200 ORGLA06G0089300
ORGLA06G0089700 ORGLA06G0089800 ORGLA06G0089900 ORGLA06G0090000 ORGLA06G0090200 ORGLA06G0090300 ORGLA06G0090400 ORGLA06G0090500 ORGLA06G0090600 ORGLA06G0090800 ORGLA06G0090900 ORGLA06G0091000 ORGLA06G0091400 ORGLA06G0091500 ORGLA06G0091600 ORGLA06G0091900 ORGLA06G0092200 ORGLA06G0092400 ORGLA06G0092700 ORGLA06G0093000 ORGLA06G0093100 ORGLA06G0093300 ORGLA06G0093500 ORGLA06G0093600 ORGLA06G0093700
ORGLA06G0093800 ORGLA06G0093900 ORGLA06G0094000 ORGLA06G0094300 ORGLA06G0094400 ORGLA06G0094900 ORGLA06G0095000 ORGLA06G0095200 ORGLA06G0095300 ORGLA06G0095500 ORGLA06G0095600 ORGLA06G0095900 ORGLA06G0096100 ORGLA06G0096200 ORGLA06G0096400 ORGLA06G0096600 ORGLA06G0096800 ORGLA06G0097400 ORGLA06G0097800 ORGLA06G0098000 ORGLA06G0098100 ORGLA06G0098300 ORGLA06G0098600 ORGLA06G0098800 ORGLA06G0099000
ORGLA06G0099400 ORGLA06G0099700 ORGLA06G0099800 ORGLA06G0100800 ORGLA06G0101100 ORGLA06G0101500 ORGLA06G0101600 ORGLA06G0101700 ORGLA06G0101900 ORGLA06G0102100 ORGLA06G0102200 ORGLA06G0102400 ORGLA06G0102500 ORGLA06G0102600 ORGLA06G0102800 ORGLA06G0102900 ORGLA06G0103100 ORGLA06G0103200 ORGLA06G0103300 ORGLA06G0103500 ORGLA06G0103600 ORGLA06G0103800 ORGLA06G0103900 ORGLA06G0104300 ORGLA06G0104400
ORGLA06G0104700 ORGLA06G0104800 ORGLA06G0105100 ORGLA06G0105500 ORGLA06G0106000 ORGLA06G0106500 ORGLA06G0106600 ORGLA06G0107100 ORGLA06G0107200 ORGLA06G0107800 ORGLA06G0107900 ORGLA06G0108000 ORGLA06G0108100 ORGLA06G0108200 ORGLA06G0108400 ORGLA06G0108600 ORGLA06G0108700 ORGLA06G0108800 ORGLA06G0108900 ORGLA06G0109100 ORGLA06G0109300 ORGLA06G0109400 ORGLA06G0109500 ORGLA06G0109700 ORGLA06G0109800
ORGLA06G0109900 ORGLA06G0110100 ORGLA06G0110400 ORGLA06G0110500 ORGLA06G0110900 ORGLA06G0111300 ORGLA06G0111600 ORGLA06G0111700 ORGLA06G0111900 ORGLA06G0112200 ORGLA06G0112300 ORGLA06G0112400 ORGLA06G0112500 ORGLA06G0112700 ORGLA06G0112900 ORGLA06G0113000 ORGLA06G0114200 ORGLA06G0115200 ORGLA06G0115400 ORGLA06G0116300 ORGLA06G0116400 ORGLA06G0116600 ORGLA06G0116800 ORGLA06G0116900 ORGLA06G0117000
ORGLA06G0117100 ORGLA06G0117500 ORGLA06G0117600 ORGLA06G0117800 ORGLA06G0117900 ORGLA06G0118000 ORGLA06G0118100 ORGLA06G0118200 ORGLA06G0118300 ORGLA06G0118500 ORGLA06G0118800 ORGLA06G0118900 ORGLA06G0119300 ORGLA06G0119600 ORGLA06G0120000 ORGLA06G0120100 ORGLA06G0120200 ORGLA06G0120300 ORGLA06G0120500 ORGLA06G0120800 ORGLA06G0121200 ORGLA06G0121500 ORGLA06G0121600 ORGLA06G0121800 ORGLA06G0122000
ORGLA06G0122100 ORGLA06G0122700 ORGLA06G0123100 ORGLA06G0123300 ORGLA06G0123400 ORGLA06G0123500 ORGLA06G0123600 ORGLA06G0123700 ORGLA06G0123900 ORGLA06G0124200 ORGLA06G0124400 ORGLA06G0124600 ORGLA06G0124800 ORGLA06G0124900 ORGLA06G0125400 ORGLA06G0126100 ORGLA06G0126200 ORGLA06G0126500 ORGLA06G0126900 ORGLA06G0127000 ORGLA06G0127200 ORGLA06G0127300 ORGLA06G0127400 ORGLA06G0127600 ORGLA06G0127900
ORGLA06G0128000 ORGLA06G0128200 ORGLA06G0128300 ORGLA06G0128800 ORGLA06G0129000 ORGLA06G0129100 ORGLA06G0129700 ORGLA06G0130200 ORGLA06G0130300 ORGLA06G0130500 ORGLA06G0130600 ORGLA06G0131000 ORGLA06G0131100 ORGLA06G0131200 ORGLA06G0131400 ORGLA06G0131600 ORGLA06G0131700 ORGLA06G0131900 ORGLA06G0132400 ORGLA06G0132500 ORGLA06G0132800 ORGLA06G0132900 ORGLA06G0133000 ORGLA06G0133200 ORGLA06G0133400
ORGLA06G0134000 ORGLA06G0134200 ORGLA06G0134400 ORGLA06G0134500 ORGLA06G0134600 ORGLA06G0134700 ORGLA06G0134800 ORGLA06G0134900 ORGLA06G0135200 ORGLA06G0135300 ORGLA06G0135400 ORGLA06G0135500 ORGLA06G0135600 ORGLA06G0135700 ORGLA06G0135800 ORGLA06G0135900 ORGLA06G0136100 ORGLA06G0136700 ORGLA06G0136800 ORGLA06G0137000 ORGLA06G0137100 ORGLA06G0137400 ORGLA06G0137900 ORGLA06G0138300 ORGLA06G0138500
ORGLA06G0138700 ORGLA06G0138900 ORGLA06G0139100 ORGLA06G0139200 ORGLA06G0139400 ORGLA06G0139600 ORGLA06G0139700 ORGLA06G0139900 ORGLA06G0140000 ORGLA06G0140300 ORGLA06G0140700 ORGLA06G0140900 ORGLA06G0142200 ORGLA06G0142600 ORGLA06G0142900 ORGLA06G0143000 ORGLA06G0143100 ORGLA06G0143300 ORGLA06G0143400 ORGLA06G0144000 ORGLA06G0144200 ORGLA06G0144300 ORGLA06G0144400 ORGLA06G0144500 ORGLA06G0144600
ORGLA06G0144800 ORGLA06G0145000 ORGLA06G0145100 ORGLA06G0145200 ORGLA06G0145300 ORGLA06G0145400 ORGLA06G0145500 ORGLA06G0145700 ORGLA06G0145900 ORGLA06G0146000 ORGLA06G0146300 ORGLA06G0147000 ORGLA06G0147100 ORGLA06G0147400 ORGLA06G0147500 ORGLA06G0147800 ORGLA06G0148200 ORGLA06G0148700 ORGLA06G0149100 ORGLA06G0149300 ORGLA06G0149500 ORGLA06G0149600 ORGLA06G0150200 ORGLA06G0150400 ORGLA06G0150600
ORGLA06G0150700 ORGLA06G0150900 ORGLA06G0151200 ORGLA06G0151400 ORGLA06G0151600 ORGLA06G0151700 ORGLA06G0152100 ORGLA06G0152200 ORGLA06G0152300 ORGLA06G0152400 ORGLA06G0152500 ORGLA06G0152700 ORGLA06G0152800 ORGLA06G0153000 ORGLA06G0153100 ORGLA06G0153500 ORGLA06G0153600 ORGLA06G0153700 ORGLA06G0154300 ORGLA06G0154400 ORGLA06G0154700 ORGLA06G0154800 ORGLA06G0154900 ORGLA06G0155100 ORGLA06G0155500
ORGLA06G0155600 ORGLA06G0155700 ORGLA06G0155800 ORGLA06G0156200 ORGLA06G0156400 ORGLA06G0156600 ORGLA06G0156700 ORGLA06G0156800 ORGLA06G0156900 ORGLA06G0157100 ORGLA06G0157200 ORGLA06G0157300 ORGLA06G0157400 ORGLA06G0157500 ORGLA06G0157900 ORGLA06G0158000 ORGLA06G0158100 ORGLA06G0158500 ORGLA06G0158600 ORGLA06G0158800 ORGLA06G0159000 ORGLA06G0159100 ORGLA06G0159200 ORGLA06G0159500 ORGLA06G0160300
ORGLA06G0160700 ORGLA06G0161100 ORGLA06G0161500 ORGLA06G0161800 ORGLA06G0162000 ORGLA06G0162100 ORGLA06G0162200 ORGLA06G0162300 ORGLA06G0162400 ORGLA06G0163500 ORGLA06G0163600 ORGLA06G0163700 ORGLA06G0163800 ORGLA06G0164000 ORGLA06G0164300 ORGLA06G0164700 ORGLA06G0164800 ORGLA06G0165000 ORGLA06G0165200 ORGLA06G0165300 ORGLA06G0165400 ORGLA06G0165500 ORGLA06G0165600 ORGLA06G0165800 ORGLA06G0165900
ORGLA06G0166100 ORGLA06G0166200 ORGLA06G0166300 ORGLA06G0166400 ORGLA06G0166500 ORGLA06G0166600 ORGLA06G0166700 ORGLA06G0166800 ORGLA06G0166900 ORGLA06G0167000 ORGLA06G0167200 ORGLA06G0167400 ORGLA06G0167600 ORGLA06G0167700 ORGLA06G0168300 ORGLA06G0168400 ORGLA06G0168500 ORGLA06G0168600 ORGLA06G0168700 ORGLA06G0169200 ORGLA06G0169300 ORGLA06G0169500 ORGLA06G0169600 ORGLA06G0169700 ORGLA06G0169800
ORGLA06G0170000 ORGLA06G0170100 ORGLA06G0170200 ORGLA06G0170300 ORGLA06G0170500 ORGLA06G0170600 ORGLA06G0170700 ORGLA06G0171000 ORGLA06G0171200 ORGLA06G0171600 ORGLA06G0171700 ORGLA06G0171800 ORGLA06G0171900 ORGLA06G0172000 ORGLA06G0172500 ORGLA06G0172700 ORGLA06G0172800 ORGLA06G0173400 ORGLA06G0174100 ORGLA06G0174200 ORGLA06G0174400 ORGLA06G0174500 ORGLA06G0174600 ORGLA06G0174800 ORGLA06G0175000

Regulon: ORGLA07G0057000 targets
